A KEGG organism pathway
Organism: Planococcus plakortidis (Prokaryotes > Bacteria > Bacilli > Planococcus)
Genes are placed on KEGG's reference pathway by orthology. The organism may not use every step.

Reaction sequence 1 (genes listed for only part of it)
(1) GTP => Formamidopyrimidine nucleoside triphosphate. GTP + H2O <=> Formamidopyrimidine nucleoside triphosphate (R00428, EC 3.5.4.16). Catalysed by GTP cyclohydrolase IA: BBI15_04740.
(2) Formamidopyrimidine nucleoside triphosphate => 2,5-Diaminopyrimidine nucleoside triphosphate. Formamidopyrimidine nucleoside triphosphate + H2O <=> 2,5-Diaminopyrimidine nucleoside triphosphate + Formate (R05046, EC 3.5.4.16). Catalysed by GTP cyclohydrolase IA: BBI15_04740.
(3) 2,5-Diaminopyrimidine nucleoside triphosphate <=> 2,5-Diamino-6-(5'-triphosphoryl-3',4'-trihydroxy-2'-oxopentyl)-amino-4-oxopyrimidine (R05048, EC 3.5.4.16). Catalysed by GTP cyclohydrolase IA: BBI15_04740.
(4) 2,5-Diamino-6-(5'-triphosphoryl-3',4'-trihydroxy-2'-oxopentyl)-amino-4-oxopyrimidine => 7,8-Dihydroneopterin 3'-triphosphate. 7,8-Dihydroneopterin 3'-triphosphate + H2O <=> 2,5-Diamino-6-(5'-triphosphoryl-3',4'-trihydroxy-2'-oxopentyl)-amino-4-oxopyrimidine (R04639, EC 3.5.4.16). Catalysed by GTP cyclohydrolase IA: BBI15_04740.
(5) 7,8-Dihydroneopterin 3'-triphosphate => Dihydroneopterin phosphate. Reaction R04638. No gene is listed for this step.
(6) Dihydroneopterin phosphate => 7,8-Dihydroneopterin. Reaction R04621. No gene is listed for this step.
Alternative to steps 5-6: 7,8-Dihydroneopterin 3'-triphosphate => 7,8-Dihydroneopterin. 7,8-Dihydroneopterin 3'-triphosphate + 3 H2O <=> 7,8-Dihydroneopterin + 3 Orthophosphate (R04620, EC 3.1.3.1). Catalysed by alkaline phosphatase: BBI15_11215.
(7) 7,8-Dihydroneopterin => 6-(Hydroxymethyl)-7,8-dihydropterin. 7,8-Dihydroneopterin <=> Glycolaldehyde + 6-(Hydroxymethyl)-7,8-dihydropterin (R03504, EC 4.1.2.25). Catalysed by 7,8-dihydroneopterin aldolase/epimerase/oxygenase: BBI15_12030.
(8) 6-(Hydroxymethyl)-7,8-dihydropterin => 6-Hydroxymethyl-7,8-dihydropterin diphosphate. ATP + 6-(Hydroxymethyl)-7,8-dihydropterin <=> AMP + 6-Hydroxymethyl-7,8-dihydropterin diphosphate (R03503, EC 2.7.6.3). Catalysed by 2-amino-4-hydroxy-6-hydroxymethyldihydropteridine diphosphokinase: BBI15_12035.
(9) From the product of step 7: 6-(Hydroxymethyl)-7,8-dihydropterin => Dihydropteroate. 6-(Hydroxymethyl)-7,8-dihydropterin + 4-Aminobenzoate <=> Dihydropteroate + H2O (R03066, EC 2.5.1.15). Catalysed by dihydropteroate synthase: BBI15_12025.
(10) From the product of step 8: 6-Hydroxymethyl-7,8-dihydropterin diphosphate => Dihydropteroate. 6-Hydroxymethyl-7,8-dihydropterin diphosphate + 4-Aminobenzoate <=> Diphosphate + Dihydropteroate (R03067, EC 2.5.1.15). Catalysed by dihydropteroate synthase: BBI15_12025.
(11) Dihydropteroate => Dihydrofolate. ATP + Dihydropteroate + L-Glutamate <=> ADP + Orthophosphate + Dihydrofolate (R02237, EC 6.3.2.12, 6.3.2.17). Catalysed by dihydrofolate synthase / folylpolyglutamate synthase: BBI15_02640.
(12) Dihydrofolate <=> Tetrahydrofolate. Tetrahydrofolate + NAD+ <=> Dihydrofolate + NADH + H+ (R00936, EC 1.5.1.3). Catalysed by dihydrofolate reductase: BBI15_04360; dihydrofolate reductase (trimethoprim resistance protein): BBI15_15850. Alternatively: Tetrahydrofolate + NADP+ <=> Dihydrofolate + NADPH + H+ (R00939, EC 1.5.1.3). Catalysed by dihydrofolate reductase: BBI15_04360; dihydrofolate reductase (trimethoprim resistance protein): BBI15_15850.

Reaction sequence 2
(1) GTP => Formamidopyrimidine nucleoside triphosphate. Reaction R00428 (BBI15_04740), as in step 1 of reaction sequence 1.
(2) Formamidopyrimidine nucleoside triphosphate => 2,5-Diaminopyrimidine nucleoside triphosphate. Reaction R05046 (BBI15_04740), as in step 2 of reaction sequence 1.
(3) 2,5-Diaminopyrimidine nucleoside triphosphate => 2,5-Diamino-6-(5'-triphosphoryl-3',4'-trihydroxy-2'-oxopentyl)-amino-4-oxopyrimidine. Reaction R05048 (BBI15_04740), as in step 3 of reaction sequence 1.
(4) 2,5-Diamino-6-(5'-triphosphoryl-3',4'-trihydroxy-2'-oxopentyl)-amino-4-oxopyrimidine => 7,8-Dihydroneopterin 3'-triphosphate. Reaction R04639 (BBI15_04740), as in step 4 of reaction sequence 1.
(5) 7,8-Dihydroneopterin 3'-triphosphate => 6-Carboxy-5,6,7,8-tetrahydropterin. 7,8-Dihydroneopterin 3'-triphosphate + H2O <=> 6-Carboxy-5,6,7,8-tetrahydropterin + Acetaldehyde + Triphosphate (R09959, EC 4.1.2.50). Catalysed by 6-pyruvoyltetrahydropterin/6-carboxytetrahydropterin synthase: BBI15_02195.
(6) 6-Carboxy-5,6,7,8-tetrahydropterin => 7-Carboxy-7-carbaguanine. 6-Carboxy-5,6,7,8-tetrahydropterin <=> 7-Carboxy-7-carbaguanine + Ammonia (R10002, EC 4.3.99.3). Catalysed by 7-carboxy-7-deazaguanine synthase: BBI15_02190.
(7) 7-Carboxy-7-carbaguanine => 7-Cyano-7-carbaguanine. 2 ATP + Ammonia + 7-Carboxy-7-carbaguanine <=> 2 AMP + 2 Diphosphate + 7-Cyano-7-carbaguanine (R09978, EC 6.3.4.20). Catalysed by 7-cyano-7-deazaguanine synthase: BBI15_02200.
(8) 7-Cyano-7-carbaguanine => 7-Aminomethyl-7-carbaguanine. 7-Aminomethyl-7-carbaguanine + 2 NADP+ <=> 7-Cyano-7-carbaguanine + 2 NADPH + 2 H+ (R07605, EC 1.7.1.13). Catalysed by 7-cyano-7-deazaguanine reductase: BBI15_13130.

Further reactions
GTP => 2,5-Diamino-6-(5-phospho-D-ribosylamino)pyrimidin-4(3H)-one. GTP + 4 H2O <=> Formate + 2,5-Diamino-6-(5-phospho-D-ribosylamino)pyrimidin-4(3H)-one + 2 Orthophosphate (R00425, EC 3.5.4.25). Catalysed by GTP cyclohydrolase II: BBI15_10805; 3,4-dihydroxy 2-butanone 4-phosphate synthase / GTP cyclohydrolase II: BBI15_13950.
7,8-Dihydroneopterin 3'-triphosphate => 6-Pyruvoyltetrahydropterin. 7,8-Dihydroneopterin 3'-triphosphate <=> 6-Pyruvoyltetrahydropterin + Triphosphate (R04286, EC 4.2.3.12). Catalysed by 6-pyruvoyltetrahydropterin/6-carboxytetrahydropterin synthase: BBI15_02195.
7,8-Dihydroneopterin => 7,8-Dihydroxanthopterin. 7,8-Dihydroneopterin + Oxygen <=> 7,8-Dihydroxanthopterin + Formate + Glycolaldehyde (R11037, EC 1.13.11.81). Catalysed by 7,8-dihydroneopterin aldolase/epimerase/oxygenase: BBI15_12030.
7,8-Dihydroneopterin <=> 7,8-Dihydromonapterin (R11073, EC 5.1.99.8). Catalysed by 7,8-dihydroneopterin aldolase/epimerase/oxygenase: BBI15_12030.
Dihydrofolate <=> Folate. Dihydrofolate + NAD+ <=> Folate + NADH + H+ (R02235, EC 1.5.1.3). Catalysed by dihydrofolate reductase: BBI15_04360; dihydrofolate reductase (trimethoprim resistance protein): BBI15_15850.
Folate => Tetrahydrofolate. Tetrahydrofolate + 2 NAD+ <=> Folate + 2 NADH + 2 H+ (R00937, EC 1.5.1.3). Catalysed by dihydrofolate reductase: BBI15_04360; dihydrofolate reductase (trimethoprim resistance protein): BBI15_15850.
Tetrahydrofolate <=> THF-L-glutamate. ATP + Tetrahydrofolate + L-Glutamate <=> ADP + Orthophosphate + THF-L-glutamate (R00942, EC 6.3.2.17). Catalysed by dihydrofolate synthase / folylpolyglutamate synthase: BBI15_02640.
Folate => Tetrahydrofolate. Tetrahydrofolate + 2 NADP+ <=> Folate + 2 NADPH + 2 H+ (R00940, EC 1.5.1.3). Catalysed by dihydrofolate reductase: BBI15_04360; dihydrofolate reductase (trimethoprim resistance protein): BBI15_15850.
Dihydrofolate <=> Folate. Dihydrofolate + NADP+ <=> Folate + NADPH + H+ (R02236, EC 1.5.1.3). Catalysed by dihydrofolate reductase: BBI15_04360; dihydrofolate reductase (trimethoprim resistance protein): BBI15_15850.
7,8-Dihydrobiopterin => Tetrahydrobiopterin. Tetrahydrobiopterin + NADP+ <=> 7,8-Dihydrobiopterin + NADPH + H+ (R11765, EC 1.5.1.3). Catalysed by dihydrofolate reductase: BBI15_04360.
Chorismate => 4-Amino-4-deoxychorismate. Chorismate + L-Glutamine <=> 4-Amino-4-deoxychorismate + L-Glutamate (R01716, EC 2.6.1.85). Catalysed by para-aminobenzoate synthetase component II: BBI15_10990; para-aminobenzoate synthetase / 4-amino-4-deoxychorismate lyase: BBI15_10985.
4-Amino-4-deoxychorismate => 4-Aminobenzoate. 4-Amino-4-deoxychorismate <=> 4-Aminobenzoate + Pyruvate (R05553, EC 4.1.3.38). Catalysed by para-aminobenzoate synthetase / 4-amino-4-deoxychorismate lyase: BBI15_10985.
THF-polyglutamate <=> THF-polyglutamate. ATP + THF-polyglutamate(n) + L-Glutamate <=> ADP + Orthophosphate + THF-polyglutamate(n+1) (R04241, EC 6.3.2.17). Catalysed by dihydrofolate synthase / folylpolyglutamate synthase: BBI15_02640.

This pathway is Folate biosynthesis - Planococcus plakortidis.
KEGG pathway ppla00790
Class: Metabolism > Metabolism of cofactors and vitamins

Modules complete in this genome
Tetrahydrofolate biosynthesis, GTP => THF (M00126)
PreQ1 biosynthesis, GTP => 7-Aminomethyl-7-deazaguanine (M00988)
